One subsystem of Path2Models BMID000000140790, a genome-scale metabolic model of Brucella suis biovar 1 (strain 1330): 25 reactions and 30 genes.
The model assigns no subsystems; reactions are grouped by the KEGG pathway of their KEGG reaction, so a group may be only a fragment of its pathway. Arrows are two-way because the pipeline did not curate directions.

1. isocitrate hydro-lyase (cis-aconitate-forming), EC 4.2.1.3
   H2O + cis-aconitate(3-) <-> isocitrate(3-)  (intracellular)
   Genes: acnA [BR0093]

2. isocitrate glyoxylate-lyase (succinate-forming), EC 4.1.3.1
   isocitrate(3-) <-> succinate(2-) + glyoxylate  (intracellular)
   Genes: aceA [BR1614]

3. acetyl-CoA:glyoxylate C-acetyltransferase (thioester-hydrolysing, carboxymethyl-forming), EC 2.3.3.9, 4.1.3.2
   H2O + acetyl-CoA(4-) + glyoxylate <-> H(+) + CoA + (S)-malate  (intracellular)
   Genes: BR_RS07625 [BR1648]

4. (S)-malate:NAD+ oxidoreductase, EC 1.1.1.299, 1.1.1.37, 1.1.1.38
   H(+) + NADH(2-) + oxaloacetate <-> NAD(+) + (S)-malate  (intracellular)
   Genes: mdh [BR1927]

5. D-Glycerate:NAD+ 2-oxidoreductase, EC 1.1.1.26, 1.1.1.29, 1.1.1.79, 1.1.1.81
   H(+) + NADH(2-) + 3-hydroxypyruvate <-> D-glycerate + NAD(+)  (intracellular)
   Genes: BR_RS00025 [BR0005] or BR_RS01655 [BR0355]

6. D-Glycerate:NADP+ 2-oxidoreductase, EC 1.1.1.79, 1.1.1.81, 1.1.1.92
   H(+) + 3-hydroxypyruvate + NADPH <-> D-glycerate + NADP(+)  (intracellular)
   Genes: BR_RS00025 [BR0005] or BR_RS01655 [BR0355]

7. glycolate:NADP+ oxidoreductase, EC 1.1.1.26, 1.1.1.79
   H(+) + NADPH + glyoxylate <-> glycolate + NADP(+)  (intracellular)
   Genes: BR_RS00025 [BR0005] or BR_RS10880 [BRA0180] or glcE [BRA0181] or glcF [BRA0182]

8. Glycolate:oxygen 2-oxidoreductase, EC 1.1.3.-, 1.1.3.15
   hydrogen peroxide + glyoxylate <-> glycolate + dioxygen  (intracellular)
   Genes: BR_RS10880 [BRA0180] or glcE [BRA0181] or glcF [BRA0182] or BR_RS00025 [BR0005]

9. 2-Phosphoglycolate phosphohydrolase, EC 3.1.3.18
   H2O + 2-phosphonatoglycolate(3-) <-> glycolate + phosphate  (intracellular)
   Genes: BR_RS01350 [BR0287] or BR_RS04635 [BR1002] or BR_RS04665 [BR1008]

10. Glycolate:NAD+ oxidoreductase, EC 1.1.1.26, 1.1.1.29, 1.1.1.79
   H(+) + NADH(2-) + glyoxylate <-> glycolate + NAD(+)  (intracellular)
   Genes: BR_RS00025 [BR0005] or BR_RS10880 [BRA0180] or glcE [BRA0181] or glcF [BRA0182]

11. glycolate:acceptor 2-oxidoreductase, EC 1.1.99.14
   AH2 + glyoxylate <-> glycolate + an oxidized electron acceptor  (intracellular)
   Genes: BR_RS00025 [BR0005] or BR_RS10880 [BRA0180] or glcE [BRA0181] or glcF [BRA0182]

12. glycine synthase, EC 1.4.4.2, 1.8.1.4, 2.1.2.10
   glycine + (6S)-5,6,7,8-tetrahydrofolate + NAD(+) <-> NADH(2-) + CO(2) + NH4(+) + (6R)-5,10-methylenetetrahydrofolate  (intracellular)
   Genes: gcvH [BRA0726] or gcvT [BRA0727]

13. 5,10-Methylenetetrahydrofolate:glycine hydroxymethyltransferase, EC 2.1.2.1
   (6R)-5,10-methylenetetrahydrofolate + H2O + glycine <-> L-serine + (6S)-5,6,7,8-tetrahydrofolate  (intracellular)
   Genes: glyA [BR0765] or gcvT [BRA0727]

14. L-Serine:glyoxylate aminotransferase, EC 2.6.1.45
   L-serine + glyoxylate <-> glycine + 3-hydroxypyruvate  (intracellular)
   Genes: glyA [BR0765]

15. hydroxypyruvate aldose-ketose-isomerase, EC 5.3.1.22
   3-hydroxypyruvate <-> 2-hydroxy-3-oxopropanoate  (intracellular)
   Genes: otnI [BRA0147]

16. 10-Formyltetrahydrofolate amidohydrolase, EC 3.5.1.10
   H2O + 10-formyltetrahydrofolate(2-) <-> H(+) + formate + (6S)-5,6,7,8-tetrahydrofolate  (intracellular)
   Genes: purU [BRA0909]

17. L-Glutamate:ammonia ligase (ADP-forming), EC 6.3.1.2
   H(+) + L-glutamine zwitterion + ADP + phosphate <-> NH4(+) + ATP + L-glutamate  (intracellular)
   Genes: glnA [BR1004] or BR_RS13460 [BRA0732] or BR_RS13615 [BRA0768] or glsA [BRA0340]

18. hydrogen-peroxide:hydrogen-peroxide oxidoreductase, EC 1.11.1.21, 1.11.1.6
   2 H2O + dioxygen <-> 2 hydrogen peroxide  (intracellular)
   Genes: katA [BRA0355]

19. citrate hydro-lyase (cis-aconitate-forming), EC 4.2.1.3, 4.2.1.4
   H2O + cis-aconitate(3-) <-> citrate  (intracellular)
   Genes: acnA [BR0093]

20. acetyl-CoA:oxaloacetate C-acetyltransferase (thioester-hydrolysing), EC 2.3.3.1, 2.3.3.3, 4.1.3.7
   H2O + acetyl-CoA(4-) + oxaloacetate <-> H(+) + CoA + citrate  (intracellular)
   Genes: gltA [BR1148] or BR_RS10830 [BRA0168]

21. Acetyl-CoA:acetyl-CoA C-acetyltransferase, EC 2.3.1.16, 2.3.1.9
   CoA + acetoacetyl-CoA(4-) <-> 2 acetyl-CoA(4-)  (intracellular)
   Genes: BR_RS08160 [BR1772] or BR_RS12150 [BRA0448] or BR_RS13755 [BRA0794]

22. (R)-Methylmalonyl-CoA CoA-carbonylmutase, EC 5.4.99.2
   succinyl-CoA(5-) <-> (R)-methylmalonyl-CoA(5-)  (intracellular)
   Genes: scpA [BR1190]

23. Methylmalonyl-CoA epimerase, EC 5.1.99.1
   (R)-methylmalonyl-CoA(5-) <-> (S)-methylmalonyl-CoA(5-)  (intracellular)
   Genes: mce [BR0818]

24. Propanoyl-CoA:carbon-dioxide ligase (ADP-forming), EC 6.4.1.3
   H(+) + (S)-methylmalonyl-CoA(5-) + ADP + phosphate <-> ATP + bicarbonate + propionyl-CoA(4-)  (intracellular)
   Genes: BR_RS05510 [BR1189]

25. (2S)-ethylmalonyl-CoA epimerase, EC 5.1.99.1
   (2S)-ethylmalonyl-CoA <-> (S)-ethylmalonyl-CoA  (intracellular)
   Genes: mce [BR0818]

Subsystem: Glyoxylate and dicarboxylate metabolism